L-glutamate biosynthesis via GLT pathway in Mycosarcoma maydis

Class: Amino-acid biosynthesis. Proteins placed by automatic annotation (unreviewed entries).

Sub-pathway: L-glutamate from 2-oxoglutarate and L-glutamine (NAD(+) route)
Step 1 of 1: glutamate synthase (NADH) (EC 1.4.1.14). Genes: UMAG_03850 (A0A0D1DVH0)
  2 L-glutamate + NAD(+) = L-glutamine + 2-oxoglutarate + NADH + H(+) [RHEA:13753]
